# Photosynthesis > photophosphorylation > cytochrome b6/f complex > assembly > CCB cytochrome b6 maturation system (system IV)

Organism: Ananas comosus
Source: MapMan bin assignment (PLAZA 5.0)

Photosynthesis > photophosphorylation > cytochrome b6/f complex > assembly > CCB cytochrome b6 maturation system (system IV) > assembly factor (CCB1) (2):
Aco016208, LOC109722808

Photosynthesis > photophosphorylation > cytochrome b6/f complex > assembly > CCB cytochrome b6 maturation system (system IV) > assembly factor (CCB2) (1):
- Aco013889

Photosynthesis > photophosphorylation > cytochrome b6/f complex > assembly > CCB cytochrome b6 maturation system (system IV) > assembly factor (CCB3) (1):
LOC109703525

Photosynthesis > photophosphorylation > cytochrome b6/f complex > assembly > CCB cytochrome b6 maturation system (system IV) > assembly factor (CCB4) (1):
- Aco025623

Identifier: 1.1.2.9.1
Parent bin: Photosynthesis > photophosphorylation > cytochrome b6/f complex > assembly
Child terms with annotated genes: Photosynthesis > photophosphorylation > cytochrome b6/f complex > assembly > CCB cytochrome b6 maturation system (system IV) > assembly factor (CCB1) (2); Photosynthesis > photophosphorylation > cytochrome b6/f complex > assembly > CCB cytochrome b6 maturation system (system IV) > assembly factor (CCB2) (1); Photosynthesis > photophosphorylation > cytochrome b6/f complex > assembly > CCB cytochrome b6 maturation system (system IV) > assembly factor (CCB3) (1); Photosynthesis > photophosphorylation > cytochrome b6/f complex > assembly > CCB cytochrome b6 maturation system (system IV) > assembly factor (CCB4) (1)
